# Glycine, serine and threonine metabolism - Streptococcus vestibularis
KEGG pathway svb00260
Organism: Streptococcus vestibularis (Prokaryotes > Bacteria > Bacilli > Streptococcus)
Genes are placed on KEGG's reference pathway by orthology. The organism may not use every step.
Class: Metabolism > Amino acid metabolism

## Threonine biosynthesis, aspartate => homoserine => threonine (module M00018, complete in this genome)
(1) L-Aspartate => 4-Phospho-L-aspartate. ATP + L-Aspartate <=> ADP + 4-Phospho-L-aspartate (R00480, EC 2.7.2.4). Catalysed by aspartate kinase: lysC (NCTC12167_00414).
(2) 4-Phospho-L-aspartate => L-Aspartate 4-semialdehyde. L-Aspartate 4-semialdehyde + Orthophosphate + NADP+ <=> 4-Phospho-L-aspartate + NADPH + H+ (R02291, EC 1.2.1.11). Catalysed by aspartate-semialdehyde dehydrogenase: asd (NCTC12167_01234).
(3) L-Aspartate 4-semialdehyde <=> L-Homoserine. L-Homoserine + NAD+ <=> L-Aspartate 4-semialdehyde + NADH + H+ (R01773, EC 1.1.1.3). Catalysed by homoserine dehydrogenase: hom (NCTC12167_00510). Alternatively: L-Homoserine + NADP+ <=> L-Aspartate 4-semialdehyde + NADPH + H+ (R01775, EC 1.1.1.3). Catalysed by homoserine dehydrogenase: hom.
(4) L-Homoserine => O-Phospho-L-homoserine. ATP + L-Homoserine <=> ADP + O-Phospho-L-homoserine (R01771, EC 2.7.1.39). Catalysed by homoserine kinase: thrB (NCTC12167_00511).
(5) O-Phospho-L-homoserine => L-Threonine. O-Phospho-L-homoserine + H2O <=> L-Threonine + Orthophosphate (R01466, EC 4.2.3.1). Catalysed by threonine synthase: thrC (NCTC12167_01826).

## Serine biosynthesis, glycerate-3P => serine (module M00020, complete in this genome)
(1) 3-Phospho-D-glycerate <=> 3-Phosphonooxypyruvate. 3-Phospho-D-glycerate + NAD+ <=> 3-Phosphonooxypyruvate + NADH + H+ (R01513, EC 1.1.1.95). Catalysed by D-3-phosphoglycerate dehydrogenase / 2-oxoglutarate reductase: serA (NCTC12167_01456).
(2) 3-Phosphonooxypyruvate <=> O-Phospho-L-serine. O-Phospho-L-serine + 2-Oxoglutarate <=> 3-Phosphonooxypyruvate + L-Glutamate (R04173, EC 2.6.1.52). Catalysed by phosphoserine aminotransferase: serC (NCTC12167_01458).
(3) O-Phospho-L-serine => L-Serine. O-Phospho-L-serine + H2O <=> L-Serine + Orthophosphate (R00582, EC 3.1.3.3). Catalysed by phosphoserine phosphatase: serB (NCTC12167_01446).

## Further reactions
- Glycine <=> L-Serine. 5,10-Methylenetetrahydrofolate + Glycine + H2O <=> Tetrahydrofolate + L-Serine (R00945, EC 2.1.2.1). Catalysed by glycine hydroxymethyltransferase: glyA (NCTC12167_00795).
- L-Serine => Pyruvate. L-Serine <=> Pyruvate + Ammonia (R00220, EC 4.3.1.17, 4.3.1.19). Catalysed by L-serine dehydratase: sdaB (NCTC12167_01244), sdaA (NCTC12167_01245); threonine dehydratase: ilvA (NCTC12167_00191).
- Dihydrolipoylprotein => Lipoylprotein. Dihydrolipoylprotein + NAD+ <=> Lipoylprotein + NADH + H+ (R03815, EC 1.8.1.4). Catalysed by dihydrolipoyl dehydrogenase: lpd (NCTC12167_00997).
- L-Allothreonine => L-2-Amino-3-oxobutanoic acid. L-Allothreonine + NADP+ <=> L-2-Amino-3-oxobutanoic acid + NADPH + H+ (R10851, EC 1.1.1.381). Catalysed by 3-hydroxy acid dehydrogenase / malonic semialdehyde reductase: ydfG (NCTC12167_00745).
- L-Threonine => 2-Oxobutanoate. L-Threonine <=> 2-Oxobutanoate + Ammonia (R00996, EC 4.3.1.19). Catalysed by threonine dehydratase: ilvA.
- L-Serine => L-Tryptophan. L-Serine + Indoleglycerol phosphate <=> L-Tryptophan + D-Glyceraldehyde 3-phosphate + H2O (R02722, EC 4.2.1.20). Catalysed by tryptophan synthase alpha chain: trpA (NCTC12167_01528); tryptophan synthase beta chain: trpB (NCTC12167_01529).
- D-Glycerate => 2-Phospho-D-glycerate. D-Glycerate + ATP <=> 2-Phospho-D-glycerate + ADP (R08572, EC 2.7.1.165). Catalysed by glycerate 2-kinase: glxK (NCTC12167_00665).
- 2-Phospho-D-glycerate <=> 3-Phospho-D-glycerate (R01518, EC 5.4.2.11). Catalysed by 2,3-bisphosphoglycerate-dependent phosphoglycerate mutase: gpmA_2 (NCTC12167_01126), gpmA_3 (NCTC12167_01129); 2,3-bisphosphoglycerate-dependent phosphoglycerate mutase: pgm (NCTC12167_01015).

## Modules complete in this genome
- Serine biosynthesis, glycerate-3P => serine (M00020)
- Threonine biosynthesis, aspartate => homoserine => threonine (M00018)
